# 676788532 targets

Organism: Sisymbrium irio
Source: PlantRegMap
Method: promoter motif matches that lie in conserved elements or pass the FunTFBS conservation filter

Targets with a functional binding site (FunTFBS) (47):
676710666, 676714404, 676714678, 676716022, 676717784, 676717786, 676718016, 676718332, 676720920, 676722736, 676725252, 676725734, 676729022, 676730420, 676735842, 676735846, 676737322, 676740348, 676740530, 676740650, 676742008, 676744412, 676744762, 676746608, 676747206,
676747604, 676750246, 676750704, 676750808, 676753094, 676754232, 676760634, 676762768, 676766120, 676766296, 676768112, 676769992, 676771746, 676773478, 676773778, 676780374, 676784134, 676787766, 676788774, 676789116, 676790190, 676791540

Targets with a motif in a conserved element (193):
676709610, 676709912, 676709914, 676711050, 676711682, 676711952, 676712748, 676713900, 676714342, 676716824, 676718070, 676718874, 676719350, 676719390, 676719640, 676720422, 676720532, 676721244, 676721294, 676721394, 676721580, 676722000, 676723036, 676723300, 676723540,
676723566, 676723602, 676723624, 676723766, 676724174, 676724590, 676726044, 676726066, 676726498, 676726906, 676727166, 676727364, 676728130, 676728484, 676728960, 676729070, 676729534, 676730466, 676732798, 676733134, 676733652, 676734562, 676734668, 676734840, 676735516,
676737286, 676738378, 676738650, 676738826, 676739512, 676739868, 676741422, 676741454, 676742252, 676742356, 676742438, 676742560, 676742592, 676742932, 676743296, 676744342, 676744400, 676745616, 676745844, 676745888, 676745890, 676746086, 676746134, 676747060, 676747062,
676747232, 676748314, 676749314, 676749322, 676749810, 676751178, 676751262, 676751342, 676751416, 676751600, 676751900, 676752330, 676752458, 676752474, 676753280, 676753294, 676753340, 676753796, 676753872, 676754256, 676754694, 676754824, 676754968, 676755046, 676755238,
676755240, 676755652, 676755654, 676755662, 676756038, 676756140, 676756156, 676756222, 676756508, 676757656, 676757752, 676757978, 676757998, 676758000, 676758094, 676758350, 676759036, 676759326, 676759332, 676759386, 676759662, 676759798, 676760184, 676760278, 676760280,
676760362, 676760814, 676761488, 676761568, 676761618, 676762618, 676763198, 676764192, 676764194, 676764448, 676764484, 676764906, 676765692, 676766266, 676767042, 676769166, 676771762, 676772102, 676773620, 676773772, 676773894, 676775134, 676776116, 676776438, 676776574,
676777474, 676779276, 676779310, 676779588, 676779708, 676779740, 676780176, 676780662, 676781032, 676781684, 676781760, 676781910, 676782486, 676782488, 676782536, 676782604, 676782622, 676782644, 676782986, 676783140, 676783142, 676783678, 676785058, 676785600, 676785626,
676786260, 676787816, 676787886, 676788012, 676788312, 676788562, 676789306, 676789614, 676789638, 676789664, 676789666, 676791566, 676792908, 676793478, 676793494, 676794074, 676794738, 676794780
